Organism: Chryseobacterium geocarposphaerae. Proteins placed by automatic annotation (unreviewed entries).

Member: 6-carboxytetrahydropterin synthase (EC 4.1.2.50). Genes: CLV73_1950 (A0A2M9CAT8)
  7,8-dihydroneopterin 3'-triphosphate + H2O = 6-carboxy-5,6,7,8-tetrahydropterin + triphosphate + acetaldehyde + 2 H(+) [RHEA:27966]
Member: 7-carboxy-7-deazaguanine synthase (EC 4.3.99.3). Genes: queE (CLV73_3119, A0A2M9C2Z4)
  6-carboxy-5,6,7,8-tetrahydropterin + H(+) = 7-carboxy-7-carbaguanine + NH4(+) [RHEA:27974]

Pathway: 7-cyano-7-deazaguanine biosynthesis (purine metabolism) in Chryseobacterium geocarposphaerae.
